Hormone signaling - Ursus maritimus (polar bear)
KEGG pathway umr04081
Organism: Ursus maritimus (polar bear) (Eukaryotes > Animals > Mammals > Carnivora)
Projected from a reference pathway through KEGG orthologs, so not all of it need apply to this organism.
Class: Environmental Information Processing > Signaling molecules and interaction

Interactions and regulation (reference wiring, genes placed by orthology)
Key: -> activation, -| inhibition, => induced expression, =| repressed expression, --- binding, -+- dissociation, ..> indirect effect, -/- lost interaction, ... state change.
TRH -> TRHR/103669850 [TRHR]
TRHR/103669850 [TRHR] -> GNAQ group (GNAQ, GNA11, GNA14, GNA15, GNB1, GNB2, GNB3, GNB4, GNB5, GNG2, GNG3, GNG4, GNG5, GNG7, GNG8, GNG10, GNG12, GNG14, GNG13, GNGT2, 103663361 [GNG10], 103658734 [GNG11], 103658731 [GNGT1])
GNAQ group -> PLCB1 group (PLCB1, PLCB4, PLCB3, 103673552 [PLCB], 121099746 [PLCB])
NPPA -> NPR1; NPR3
NPR1 -> 3',5'-Cyclic GMP
3',5'-Cyclic GMP -> PRKG1/PRKG2
NPR3 -> GNAI1 group (GNAI1, GNAI2, GNAI3, GNAO1, GNB1, GNB2, GNB3, GNB4, GNB5, GNG2, GNG3, GNG4, GNG5, GNG7, GNG8, GNG10, GNG12, GNG14, GNG13, GNGT2, 103663361 [GNG10], 103658734 [GNG11], 103658731 [GNGT1])
GNAI1 group -| ADCY1 group (ADCY1, ADCY2, ADCY3, ADCY4, ADCY5, ADCY6, ADCY7, ADCY8, ADCY9)
ADCY1 group -> 3',5'-Cyclic AMP
3',5'-Cyclic AMP -> PRKACB/PRKACA
Urodilatin -> NPR3; NPR1
GHRH -> GHRHR
GHRHR -> GNB1 group (GNB1, GNB2, GNB3, GNB4, GNB5, GNG2, GNG3, GNG4, GNG5, GNG7, GNG8, GNG10, GNG12, GNG14, GNG13, GNGT2, 103670935 [GNAS], 103670936 [GNAS], 103663361 [GNG10], 103658734 [GNG11], 103658731 [GNGT1])
GNB1 group -> ADCY1 group
SST -> SSTR1 group (SSTR1, SSTR2, SSTR3, SSTR4, SSTR5)
SSTR1 group -> GNAI1 group
GNRH1/GNRH2 -> GNRHR/103678407 [GNRHR]
GNRHR/103678407 [GNRHR] -> GNAQ group; GNB1 group
CRH group (CRH, UCN, UCN2, UCN3) -> CRHR2/103665890 [CRHR1]
CRHR2/103665890 [CRHR1] -> GNAQ group; GNAI1 group; GNB1 group
NPPB -> NPR1; NPR3
NPPC -> NPR2; NPR3
NPR2 -> 3',5'-Cyclic GMP
L-Noradrenaline/L-Adrenaline -> ADRA1A/ADRA1B/ADRA1D; ADRA2B group (ADRA2B, 103659210 [ADRA2A], 121100998 [ADRA2B], 121101404 [ADRA2C], 121101419 [ADRA2C]); ADRB1/ADRB2/ADRB3
ADRB1/ADRB2/ADRB3 -> GNB1 group; GNAI1 group
ADRA2B group -> GNAI1 group
ADRA1A/ADRA1B/ADRA1D -> GNAQ group
PRLH -> PRLHR
PRLHR -> GNAQ group; GNAI1 group
HCRTR1/HCRTR2 -> GNAQ group; GNB1 group
AGT -> AGTR1; AGTR2
AGTR2 -> GNAI1 group
GNAI1 group -> NOS1
AGTR1 -> GNAQ group
HAMP -| SLC40A1
Dopamine -> DRD1/DRD5; DRD2/DRD3/DRD4; the complex of DRD1 + DRD2
DRD2/DRD3/DRD4 -> GNAI1 group
DRD1/DRD5 -> GNB1 group
DRD1 -> GNAQ group
DRD1 --- DRD2
PMCH -> MCHR1/MCHR2
MCHR1/MCHR2 -> GNAQ group; GNAI1 group
OXT -> OXTR
OXTR -> GNAQ group
AVP -> AVPR1A group (AVPR1A, AVPR1B, 103680475 [AVPR1B], 103680927 [AVPR1B], 103680928 [AVPR1B]); AVPR2
AVPR2 -> GNAQ group
AVPR1A group -> GNB1 group
IGF1/IGF2 -> IGF1R
IGF1R -> IRS1 group (IRS1, IRS2, IRS4, 103670034 [IRS3])
IRS1 group -> PIK3CD group (PIK3CD, PIK3CA, PIK3CB, PIK3R1, PIK3R3, PIK3R2)
INS -> INSR
INSR -> IRS1 group
GCG -> GCGR
GCGR -> GNB1 group; GNAQ group
PENK/PDYN/PNOC -> OPRD1 group (OPRD1, OPRK1, OPRM1, OPRL1)
OPRD1 group -> GNAQ group; GNAI1 group
TSHB/CGA -> TSHR
TSHR -> GNB1 group; GNAQ group
103665901 [GH] -> GHR
GHR -> JAK2
JAK2 -> STAT5A/103672570 [STAT5B]
beta-Endorphin -> OPRD1 group
IAPP -> CALCR group (CALCR, RAMP1, RAMP2, RAMP3)
CALCR group -> GNB1 group
EPO -> EPOR
EPOR -> JAK2
GHRL -> GHSR
GHSR -> GNB1 group; GNAQ group
CGA/103659360 [FSHB] -> FSHR
FSHR -> GNB1 group
3',5'-Cyclic AMP -> RAPGEF3/RAPGEF4
CGA/103657111 [LHB] -> LHCGR
LHCGR -> GNB1 group; GNAQ group
alpha-Melanotropin/beta-Melanotropin/gamma-Melanotropin -> MC2R group (MC2R, MC3R, MC4R, MC5R)
MC2R group -> GNB1 group; GNAI1 group; GNAQ group
Corticotropin -> MC2R group
GAST -> CCKBR
CCKBR -> GNAQ group; GNA12 group (GNA12, GNA13, GNB1, GNB2, GNB3, GNB4, GNB5, GNG2, GNG3, GNG4, GNG5, GNG7, GNG8, GNG10, GNG12, GNG14, GNG13, GNGT2, 103663361 [GNG10], 103658734 [GNG11], 103658731 [GNGT1])
GNA12 group -> RHOA
GUCA2A/GUCA2B -> GUCY2C
GUCY2C -> 3',5'-Cyclic GMP
CCK -> CCKAR/CCKBR
CCKAR/CCKBR -> GNAQ group; GNA12 group
GIP -> GIPR
GIPR -> GNB1 group
PRL -> PRLR
PRLR -> JAK2
JAK2 -> STAT3/STAT5A/103672570 [STAT5B]
Triiodothyronine -> THRA/THRB
VIP -> VIPR1/VIPR2
VIPR1/VIPR2 -> GNB1 group; GNAI1 group; GNAQ group
Glucagon-like peptide 1 -> GLP1R
GLP1R -> GNB1 group; GNAQ group
103679379 [CALC]/103679400 [CALC]/103682377 [CALC] -> CALCR
CALCR -> GNB1 group; GNAI1 group; GNAQ group
Triiodothyronine -> ITGAV/ITGB3
ITGAV/ITGB3 -> PLCB1 group; SRC
Thyroxine -> ITGAV/ITGB3
Calcitonin gene-related peptide 1/Calcitonin gene-related peptide 2 -> CALCR
MLN -> MLNR
AMH -> AMHR2
AMHR2 -> SMAD1/SMAD5/SMAD9
AMHR2 --- ACVR1/BMPR1A/BMPR1B
SMAD1/SMAD5/SMAD9 -> SMAD4
Estradiol-17beta -> ESR1/ESR2; GPER1
GPER1 -> GNB1 group
ESR1/ESR2 -> SRC
SRC -> PIK3CD group
PTH -> PTH1R
PTH1R -> GNAQ group; GNB1 group
PTHLH -> PTH1R
ADIPOQ -> ADIPOR1/ADIPOR2
ADIPOR1/ADIPOR2 -> APPL1
APPL1 -> STK11
LEP -> LEPR
LEPR -> JAK2
THPO -> MPL
MPL -> JAK2

Genes
PTHLH (103656154): parathyroid hormone-related protein [K22608]
GNB3 (103656186): guanine nucleotide-binding protein G(I)/G(S)/G(T) subunit beta-3 [K07825]
AVPR1A (103656824): vasopressin V1a receptor [K04226]
GNG8 (103657071): guanine nucleotide-binding protein G(I)/G(S)/G(O) subunit gamma-8 [K04544]
103657111: lutropin subunit beta [K08521]
GIPR (103657192): gastric inhibitory polypeptide receptor isoform X1 [K04580]
PRLHR (103657638): prolactin-releasing peptide receptor [K04314]
ADIPOR1 (103657725): adiponectin receptor protein 1 [K07297]
SMAD1 (103657993): mothers against decapentaplegic homolog 1 [K04676]
DRD5 (103658352): D(1B) dopamine receptor [K05840]
CCKAR (103658385): cholecystokinin receptor type A [K04194]
CALCR (103658730): calcitonin receptor [K04576]
103658731: guanine nucleotide-binding protein G(T) subunit gamma-T1 [K04548]
103658734: guanine nucleotide-binding protein G(I)/G(S)/G(O) subunit gamma-11 [K04546]
GNAI1 (103658775): guanine nucleotide-binding protein G(i) subunit alpha-1 [K04630]
CRHR2 (103658941): corticotropin-releasing factor receptor 2 [K04579]
GHRHR (103658945): growth hormone-releasing hormone receptor isoform X2 [K04584]
103659210: alpha-2A adrenergic receptor [K04138]
103659360: follitropin subunit beta [K05250]
ACVR1 (103659482): activin receptor type-1 [K04675; EC 2.7.11.30]
GCG (103659505): pro-glucagon [K05259]
RAPGEF4 (103659569): rap guanine nucleotide exchange factor 4 [K04351]
ITGAV (103659655): integrin alpha-V isoform X1 [K06487]
SLC40A1 (103659667): solute carrier family 40 member 1 [K14685]
CGA (103659748): glycoprotein hormones alpha chain [K08522]
IGF1R (103660044): insulin-like growth factor 1 receptor [K05087; EC 2.7.10.1]
OPRL1 (103660522): nociceptin receptor [K04216]
GNGT2 (103660550): guanine nucleotide-binding protein G(I)/G(S)/G(O) subunit gamma-T2 [K04549]
HEPHL1 (103660706): ferroxidase HEPHL1 [K14735; EC 1.16.3.1]
OPRM1 (103660913): LOW QUALITY PROTEIN: mu-type opioid receptor [K04215]
VIPR2 (103660917): vasoactive intestinal polypeptide receptor 2 [K04590]
GIP (103661039): gastric inhibitory polypeptide [K05258]
NOS1 (103661304): nitric oxide synthase, brain [K13240; EC 1.14.13.39]
TRHR (103661558): thyrotropin-releasing hormone receptor [K04282]
THRA (103661702): thyroid hormone receptor alpha [K05547]
ADCY8 (103661704): adenylate cyclase type 8 [K08048; EC 4.6.1.1]
AGT (103661870): angiotensinogen [K09821]
GNG4 (103661898): guanine nucleotide-binding protein G(I)/G(S)/G(O) subunit gamma-4 [K04541]
PRKG1 (103661993): cGMP-dependent protein kinase 1 isoform X1 [K07376; EC 2.7.11.12]
DRD2 (103662377): D(2) dopamine receptor isoform X2 [K04145]
RAMP1 (103662625): receptor activity-modifying protein 1 [K08447]
IRS1 (103662712): insulin receptor substrate 1 [K16172]
NPPC (103662848): C-type natriuretic peptide [K12336]
PRKACB (103662972): cAMP-dependent protein kinase catalytic subunit beta isoform X1 [K04345; EC 2.7.11.11]
GNG12 (103663028): guanine nucleotide-binding protein G(I)/G(S)/G(O) subunit gamma-12 [K04347]
LEPR (103663045): leptin receptor isoform X1 [K05062]
GNG5 (103663109): guanine nucleotide-binding protein G(I)/G(S)/G(O) subunit gamma-5 [K04542]
JAK2 (103663212): tyrosine-protein kinase JAK2 isoform X1 [K04447; EC 2.7.10.2]
GNA14 (103663280): guanine nucleotide-binding protein subunit alpha-14 [K04636]
GNAQ (103663281): guanine nucleotide-binding protein G(q) subunit alpha [K04634]
103663361: guanine nucleotide-binding protein G(I)/G(S)/G(O) subunit gamma-10 [K04545]
PIK3R1 (103663617): phosphatidylinositol 3-kinase regulatory subunit alpha isoform X3 [K02649]
SMAD5 (103663799): mothers against decapentaplegic homolog 5 [K16790]
HCRTR2 (103663986): orexin receptor type 2 [K04239]
SMAD4 (103664305): mothers against decapentaplegic homolog 4 [K04501]
SMAD9 (103664375): mothers against decapentaplegic homolog 9 [K16791]
DRD1 (103664469): D(1A) dopamine receptor [K04144]
GHR (103664663): growth hormone receptor isoform X1 [K05080]
PRLR (103664719): prolactin receptor [K05081]
ADRA1B (103664794): alpha-1B adrenergic receptor [K04136]
ADRB2 (103664828): beta-2 adrenergic receptor [K04142]
NPR3 (103664860): atrial natriuretic peptide receptor 3 isoform X1 [K12325]
PRKG2 (103665352): cGMP-dependent protein kinase 2 isoform X1 [K19477; EC 2.7.11.12]
MLN (103665478): promotilin [K05265]
GNA13 (103665670): guanine nucleotide-binding protein subunit alpha-13 [K04639]
SSTR2 (103665691): somatostatin receptor type 2 [K04218]
103665890: LOW QUALITY PROTEIN: corticotropin-releasing factor receptor 1 [K04578]
ITGB3 (103665892): integrin beta-3 [K06493]
103665901: growth hormone [K05438]
SSTR1 (103665905): somatostatin receptor type 1 [K04217]
HCRTR1 (103666455): orexin receptor type 1 [K04238]
OPRD1 (103666751): delta-type opioid receptor [K04213]
NPPB (103666858): natriuretic peptides B [K12335]
NPPA (103666859): natriuretic peptides A [K12334]
PIK3CD (103666874): phosphatidylinositol 4,5-bisphosphate 3-kinase catalytic subunit delta isoform [K00922; EC 2.7.1.153]
VIP (103666900): vasoactive intestinal peptide [K05264]
ESR1 (103666963): estrogen receptor [K08550]
NPR2 (103667090): atrial natriuretic peptide receptor 2 isoform X1 [K12324; EC 4.6.1.2]
BMPR1A (103667882): bone morphogenetic protein receptor type-1A [K04673; EC 2.7.11.30]
GNG13 (103668461): guanine nucleotide-binding protein G(I)/G(S)/G(O) subunit gamma-13 [K04547]
SSTR5 (103668466): somatostatin receptor type 5 [K04221]
ADCY9 (103668547): adenylate cyclase type 9 [K08049; EC 4.6.1.1]
NPR1 (103668723): atrial natriuretic peptide receptor 1 isoform X1 [K12323; EC 4.6.1.2]
TSHB (103669418): thyrotropin subunit beta [K05251]
TRH (103669527): thyrotropin releasing hormone isoform X1 [K05253]
GHRL (103669560): appetite-regulating hormone isoform X3 [K05254]
SRC (103669776): proto-oncogene tyrosine-protein kinase Src [K05704; EC 2.7.10.2]
103669850: thyrotropin-releasing hormone receptor-like [K04282]
GHRH (103669901): somatoliberin [K05260]
GPER1 (103669929): G-protein coupled estrogen receptor 1 [K04246]
GNA12 (103669942): guanine nucleotide-binding protein subunit alpha-12 [K04346]
103670034: insulin receptor substrate 3 [K17445]
GNB2 (103670041): guanine nucleotide-binding protein G(I)/G(S)/G(T) subunit beta-2 [K04537]
EPO (103670120): LOW QUALITY PROTEIN: erythropoietin [K05437]
TSHR (103670618): thyrotropin receptor [K04249]
DIO2 (103670636): LOW QUALITY PROTEIN: type II iodothyronine deiodinase [K17904; EC 1.21.99.4]
DIO1 (103670695): type I iodothyronine deiodinase [K01562; EC 1.21.99.4]
PIK3R3 (103670766): phosphatidylinositol 3-kinase regulatory subunit gamma [K02649]
GUCA2A (103670835): guanylin [K25556]
MPL (103670908): thrombopoietin receptor isoform X1 [K05082]
GUCA2B (103670924): guanylate cyclase activator 2B [K25556]
103670935: guanine nucleotide-binding protein G(s) subunit alpha [K04632]
103670936: guanine nucleotide-binding protein G(s) subunit alpha [K04632]
MC3R (103670959): melanocortin receptor 3 [K04201]
AVPR1B (103671018): vasopressin V1b receptor [K04227]
IGF2 (103671056): insulin-like growth factor II isoform X1 [K13769]
ADCY3 (103671685): adenylate cyclase type 3 [K08043; EC 4.6.1.1]
LHCGR (103671770): lutropin-choriogonadotropic hormone receptor [K04248]
FSHR (103671771): follicle-stimulating hormone receptor isoform X1 [K04247]
ADRA2B (103671879): alpha-2B adrenergic receptor [K04139]
ESR2 (103672317): estrogen receptor beta isoform X1 [K08551]
GAST (103672556): gastrin [K13768]
103672570: signal transducer and activator of transcription 5B [K11224]
STAT5A (103672571): signal transducer and activator of transcription 5A isoform X1 [K11223]
STAT3 (103672573): signal transducer and activator of transcription 3 isoform X1 [K04692]
RAMP2 (103672628): receptor activity-modifying protein 2 [K08448]
GNG2 (103672837): guanine nucleotide-binding protein G(I)/G(S)/G(O) subunit gamma-2 [K07826]
ADRA1A (103673285): alpha-1A adrenergic receptor [K04135]
GNRH1 (103673295): progonadoliberin-1 [K05252]
103673552: 1-phosphatidylinositol 4,5-bisphosphate phosphodiesterase beta-2 [K05858; EC 3.1.4.11]
GNAO1 (103673898): guanine nucleotide-binding protein G(o) subunit alpha isoform X1 [K04534]
ADCY7 (103673916): adenylate cyclase type 7 isoform X1 [K08047; EC 4.6.1.1]
MCHR1 (103674097): melanin-concentrating hormone receptor 1 [K04320]
SLC16A2 (103674178): monocarboxylate transporter 8 [K08231]
GNRH2 (103674386): gonadotropin-releasing hormone [K05252]
PLCB1 (103674425): 1-phosphatidylinositol 4,5-bisphosphate phosphodiesterase beta-1 isoform X1 [K05858; EC 3.1.4.11]
PLCB4 (103674426): 1-phosphatidylinositol 4,5-bisphosphate phosphodiesterase beta-4 [K05858; EC 3.1.4.11]
PDYN (103674505): proenkephalin-B [K15840]
AVP (103674521): arginine vasopressin [K05242]
ADRA1D (103674534): alpha-1D adrenergic receptor [K04137]
RAMP3 (103674562): receptor activity-modifying protein 3 [K08449]
ADCY1 (103674675): adenylate cyclase type 1 [K08041; EC 4.6.1.1]
GNAI2 (103674803): guanine nucleotide-binding protein G(i) subunit alpha-2 [K04630]
RHOA (103674825): transforming protein RhoA [K04513]
UCN2 (103674846): urocortin-2 [K05257]
GNAI3 (103675000): guanine nucleotide-binding protein G(i) subunit alpha-3 [K04630]
APPL1 (103675060): DCC-interacting protein 13-alpha [K08733]
PTH1R (103675120): parathyroid hormone/parathyroid hormone-related peptide receptor isoform X1 [K04585]
PIK3R2 (103675162): phosphatidylinositol 3-kinase regulatory subunit beta [K02649]
AMHR2 (103675532): anti-Muellerian hormone type-2 receptor [K04672; EC 2.7.11.30]
RAPGEF3 (103675595): rap guanine nucleotide exchange factor 3 [K08014]
ADCY6 (103675618): adenylate cyclase type 6 [K08046; EC 4.6.1.1]
ADIPOR2 (103675708): adiponectin receptor protein 2 isoform X1 [K07297]
MCHR2 (103675870): melanin-concentrating hormone receptor 2 [K05054]
PNOC (103675956): prepronociceptin [K25696]
MC4R (103675996): melanocortin receptor 4 [K04202]
SST (103676039): somatostatin [K05237]
ADIPOQ (103676047): adiponectin [K07296]
THPO (103676077): thrombopoietin isoform X1 [K06854]
GNB4 (103676121): guanine nucleotide-binding protein subunit beta-4 isoform X1 [K04538]
PIK3CA (103676125): phosphatidylinositol 4,5-bisphosphate 3-kinase catalytic subunit alpha isoform [K00922; EC 2.7.1.153]
GHSR (103676206): growth hormone secretagogue receptor type 1 [K04284]
UCN3 (103676235): urocortin-3 [K05257]
INSR (103676308): insulin receptor [K04527; EC 2.7.10.1]
IGF1 (103676495): insulin-like growth factor I isoform X1 [K05459]
PMCH (103676498): pro-MCH [K05229]
SSTR3 (103676547): somatostatin receptor type 3 [K04219]
LEP (103676631): leptin [K05424]
GNB5 (103676755): guanine nucleotide-binding protein subunit beta-5 isoform X1 [K04539]
SLC16A10 (103677019): monocarboxylate transporter 10 [K08187]
OPRK1 (103677422): kappa-type opioid receptor [K04214]
PENK (103677446): proenkephalin-A [K18832]
CRH (103677518): corticoliberin [K05256]
AGTR2 (103677708): type-2 angiotensin II receptor [K04167]
GUCY2C (103677772): heat-stable enterotoxin receptor [K12320; EC 4.6.1.2]
SLCO1C1 (103677807): solute carrier organic anion transporter family member 1C1 isoform X1 [K08747]
IAPP (103677842): islet amyloid polypeptide [K08039]
SSTR4 (103677877): somatostatin receptor type 4 [K04220]
BMPR1B (103677908): bone morphogenetic protein receptor type-1B isoform X2 [K13578; EC 2.7.11.30]
AGTR1 (103678133): type-1 angiotensin II receptor [K04166]
GNG3 (103678196): guanine nucleotide-binding protein G(I)/G(S)/G(O) subunit gamma-3 [K04540]
PRL (103678373): prolactin [K05439]
103678407: gonadotropin-releasing hormone II receptor [K04280]
PIK3CB (103678592): phosphatidylinositol 4,5-bisphosphate 3-kinase catalytic subunit beta isoform isoform X1 [K00922; EC 2.7.1.153]
GNG10 (103678657): guanine nucleotide-binding protein G(I)/G(S)/G(O) subunit gamma-10 [K04545]
EPOR (103678709): erythropoietin receptor isoform X1 [K05079]
DRD3 (103678807): D(3) dopamine receptor isoform X1 [K04146]
ADCY5 (103678826): adenylate cyclase type 5 [K08045; EC 4.6.1.1]
GNRHR (103679175): gonadotropin-releasing hormone receptor isoform X1 [K04280]
ADCY2 (103679250): adenylate cyclase type 2 [K08042; EC 4.6.1.1]
ADCY4 (103679331): adenylate cyclase type 4 isoform X2 [K08044; EC 4.6.1.1]
103679379: calcitonin [K12332]
103679400: calcitonin [K12332]
PLCB3 (103679549): 1-phosphatidylinositol 4,5-bisphosphate phosphodiesterase beta-3 [K05858; EC 3.1.4.11]
IRS4 (103679770): insulin receptor substrate 4 [K17446]
VIPR1 (103680318): vasoactive intestinal polypeptide receptor 1 [K04589]
CCK (103680340): cholecystokinin [K05226]
103680475: LOW QUALITY PROTEIN: vasopressin V1b receptor-like [K04227]
MC2R (103680476): adrenocorticotropic hormone receptor [K04200]
MC5R (103680477): melanocortin receptor 5 [K04203]
GLP1R (103680883): glucagon-like peptide 1 receptor [K04581]
103680927: LOW QUALITY PROTEIN: vasopressin V1b receptor-like [K04227]
103680928: vasopressin V1b receptor-like [K04227]
HEPH (103681146): hephaestin isoform X4 [K14735; EC 1.16.3.1]
CCKBR (103681439): gastrin/cholecystokinin type B receptor [K04195]
GNG7 (103681653): guanine nucleotide-binding protein G(I)/G(S)/G(O) subunit gamma-7 [K04543]
GNA15 (103681670): guanine nucleotide-binding protein subunit alpha-15 [K04637]
STK11 (103681779): serine/threonine-protein kinase STK11 isoform X1 [K07298; EC 2.7.11.1]
GNA11 (103681813): guanine nucleotide-binding protein subunit alpha-11 [K04635]
THRB (103681988): thyroid hormone receptor beta [K08362]
GNB1 (103682042): guanine nucleotide-binding protein G(I)/G(S)/G(T) subunit beta-1 [K04536]
GNG14 (103682158): putative guanine nucleotide-binding protein G(I)/G(S)/G(O) subunit gamma-14 isoform X1 [K04347]
PRKACA (103682183): cAMP-dependent protein kinase catalytic subunit alpha [K04345; EC 2.7.11.11]
PTH (103682370): parathyroid hormone [K05261]
103682377: calcitonin [K12332]
HAMP (103682498): hepcidin [K23106]
121099746: 1-phosphatidylinositol 4,5-bisphosphate phosphodiesterase beta-2 isoform X1 [K05858; EC 3.1.4.11]
INS (121099769): insulin [K04526]
MLNR (121100217): motilin receptor [K05266]
UCN (121100956): urocortin [K23142]
121100998: alpha-2B adrenergic receptor [K04139]
POMC (121101079): pro-opiomelanocortin [K05228]
IRS2 (121101279): insulin receptor substrate 2 [K07187]
ADRB1 (121101313): beta-1 adrenergic receptor [K04141]
121101404: alpha-2C adrenergic receptor [K04140]
121101419: alpha-2C adrenergic receptor-like [K04140]
AVPR2 (121102044): vasopressin V2 receptor [K04228]
OXTR (121102387): oxytocin receptor [K04229]
AMH (121102581): LOW QUALITY PROTEIN: muellerian-inhibiting factor [K04665]
PRLH (121104347): prolactin-releasing peptide [K05269]
OXT (121104541): oxytocin-neurophysin 1 [K05243]
DRD4 (121104724): D(4) dopamine receptor [K04147]
GCGR (121104944): glucagon receptor isoform X1 [K04583]
ADRB3 (121105642): beta-3 adrenergic receptor [K04143]

Compounds on the reference map, across all species
L-Noradrenaline; 3',5'-Cyclic AMP; L-Adrenaline; 3',5'-Cyclic GMP; Estradiol-17beta; Thyroxine; Corticotropin; beta-Endorphin; Triiodothyronine; alpha-Melanotropin; Dopamine; Fe2+; Fe3+; Urodilatin; Glucagon-like peptide 1; Calcitonin gene-related peptide 1; Calcitonin gene-related peptide 2; beta-Melanotropin; gamma-Melanotropin

Related pathways
Calcium signaling pathway; cAMP signaling pathway; JAK-STAT signaling pathway
